L-lysine biosynthesis via DAP pathway in Ehrlichia minasensis

Class: Amino-acid biosynthesis. Proteins placed by automatic annotation (unreviewed entries).

Sub-pathway: (S)-tetrahydrodipicolinate from L-aspartate
Step 1 of 4: aspartate kinase (EC 2.7.2.4). Genes: DRF75_04600 (A0A4Q6I3D8)
  L-aspartate + ATP = 4-phospho-L-aspartate + ADP [RHEA:23776]
Step 2 of 4: aspartate-semialdehyde dehydrogenase (EC 1.2.1.11). Genes: asd (DRF75_01910, A0A4Q6I812)
  L-aspartate 4-semialdehyde + phosphate + NADP(+) = 4-phospho-L-aspartate + NADPH + H(+) [RHEA:24284]
Step 3 of 4: 4-hydroxy-tetrahydrodipicolinate synthase (EC 4.3.3.7). Genes: dapA (DRF75_01350, A0A4Q6I6Z5)
  L-aspartate 4-semialdehyde + pyruvate = (2S,4S)-4-hydroxy-2,3,4,5-tetrahydrodipicolinate + H2O + H(+) [RHEA:34171]
Step 4 of 4: 4-hydroxy-tetrahydrodipicolinate reductase (EC 1.17.1.8). Genes: dapB (DRF75_00185, A0A4Q6I8Y2)
  (S)-2,3,4,5-tetrahydrodipicolinate + NADP(+) + H2O = (2S,4S)-4-hydroxy-2,3,4,5-tetrahydrodipicolinate + NADPH + H(+) [RHEA:35331]
  (S)-2,3,4,5-tetrahydrodipicolinate + NAD(+) + H2O = (2S,4S)-4-hydroxy-2,3,4,5-tetrahydrodipicolinate + NADH + H(+) [RHEA:35323]

Sub-pathway: LL-2,6-diaminopimelate from (S)-tetrahydrodipicolinate (succinylase route)
Step 1 of 3: 2,3,4,5-tetrahydropyridine-2,6-dicarboxylate N-succinyltransferase (EC 2.3.1.117). Genes: dapD (DRF75_02525, A0A4Q6I9N7)
  (S)-2,3,4,5-tetrahydrodipicolinate + succinyl-CoA + H2O = (S)-2-succinylamino-6-oxoheptanedioate + CoA [RHEA:17325]
Step 3 of 3: succinyl-diaminopimelate desuccinylase (EC 3.5.1.18). Genes: dapE (DRF75_04915, A0A4Q6I6S8)
  N-succinyl-(2S,6S)-2,6-diaminopimelate + H2O = (2S,6S)-2,6-diaminopimelate + succinate [RHEA:22608]

Sub-pathway: DL-2,6-diaminopimelate from LL-2,6-diaminopimelate
Step 1 of 1: diaminopimelate epimerase (EC 5.1.1.7). Genes: dapF (DRF75_02495, A0A4Q6I4F3)
  (2S,6S)-2,6-diaminopimelate = meso-2,6-diaminopimelate [RHEA:15393]

Sub-pathway: L-lysine from DL-2,6-diaminopimelate
Step 1 of 1: diaminopimelate decarboxylase (EC 4.1.1.20). Genes: lysA (DRF75_00370, A0A4Q6I7D8)
  meso-2,6-diaminopimelate + H(+) = L-lysine + CO2 [RHEA:15101]
